Organism: Triticum turgidum
Source: MapMan bin assignment (PLAZA 5.0)

Genes assigned to this bin (5):
TRITD2Av1G268690, TRITD2Bv1G232330, TRITD3Av1G064670, TRITD3Av1G183450, TRITD3Bv1G164750

MapMan bin: RNA processing > organelle machinery > ribonuclease activities > endoribonuclease (YbeY)
Identifier: 16.11.1.9
Parent bin: RNA processing > organelle machinery > ribonuclease activities
